Organism: Rattus norvegicus (translated from human by orthology)

Regulation collected from pathway and interaction resources:
Nfe2l2 (Nuclear factor erythroid 2-related factor 2) activates [this gene product] [ACSN, SPIKE, Wang; PMID 11909699, 9601066]
Psip1 activates [this gene product] [SPIKE; PMID 16403949]
Signalling regulators without a cited paper, each activates [this gene product]: Creb1, Fos, Fxyd2, Jun [Wang]
Nfe2l2 (Nuclear factor erythroid 2-related factor 2) activates (majority of sources) or inhibits [this gene product] [DoRothEA-A, ExTRI, GEREDB, GOA, NTNU.Curated, PAZAR, ReMap, SIGNOR, TFactS, TRRUST, DoRothEA confidence A; PMID 10741850, 11118612, 11909699, 14500406, 14978030, 14985508, 15629866, 15988009, 16054171, 16426233, 17109620, 17173895, 18458092, 18721845, 18845239, 18926903, 19133322, 19282378, 19540342, 22212472, 22459801, 23633659, 24024136, 9601066]
Jun (Transcription factor Jun) induces transcription of [this gene product] [DoRothEA-A, ExTRI, GEREDB, HTRI, HTRIdb, NTNU.Curated, TRRUST, DoRothEA confidence A; PMID 10218647, 10350652, 10751553, 11007940, 11233143, 11912197, 16054171, 9610371, 9613591]
Fosl1 (Fos-related antigen 1) represses transcription of [this gene product] [DoRothEA-A, ExTRI, GEREDB, HTRI, HTRIdb, TRRUST, DoRothEA confidence A; PMID 11912197, 15988009, 16054171]
Sp1 (Transcription factor Sp1) induces transcription of [this gene product] [ENCODE-proximal, ExTRI, ReMap, TRRUST, DoRothEA confidence A; PMID 15342415, 18245173, 23133636]
A6IS54 induces transcription of [this gene product] [ExTRI, GEREDB, GOA, SIGNOR, TRRUST, DoRothEA confidence D; PMID 15378601, 9582278]
Egr1 induces transcription of [this gene product] [ExTRI, NTNU.Curated, PAZAR, ReMap, DoRothEA confidence B; PMID 19798679, 22174042]
A0A0G2JSI8 regulates transcription of [this gene product] [HTRIdb; PMID 20610535]
A0A8I6AMA1 induces transcription of [this gene product] [ExTRI, NTNU.Curated; PMID 20180881]
Atf3 (Cyclic AMP-dependent transcription factor ATF-3) represses transcription of [this gene product] [ReMap, TFactS, DoRothEA confidence A; PMID 15629866]
Foxp3 regulates transcription of [this gene product] [HTRIdb; PMID 20554955]
Jund (Transcription factor JunD) induces transcription of [this gene product] [ENCODE-distal, TRRUST, DoRothEA confidence D; PMID 16054171]
Maf induces transcription of [this gene product] [TRRUST, DoRothEA confidence D; PMID 16054171]
Maff induces transcription of [this gene product] [GOA, ReMap, DoRothEA confidence D; PMID 12490281]
Nfe2 induces transcription of [this gene product] [ReMap, TRRUST, DoRothEA confidence B; PMID 16054171]
Nfe2l1 induces transcription of [this gene product] [ExTRI, GEREDB, NTNU.Curated, ReMap, DoRothEA confidence D; PMID 11342101]
Nfkb1 induces transcription of [this gene product] [ENCODE-distal, TRRUST, DoRothEA confidence D; PMID 11233143]
Ppara (Peroxisome proliferator-activated receptor alpha) induces transcription of [this gene product] [ExTRI, NTNU.Curated; PMID 20420805]
Rela induces transcription of [this gene product] [TRRUST, DoRothEA confidence D; PMID 11233143]
Transcription factors without a cited paper, each regulates transcription of [this gene product]: Tfap2a [ReMap, RegNetwork, TRED, DoRothEA confidence B]
Binding partners, no direction known: Gclm [BioGRID, HINT, IntAct; PMID 9675072, 9841880, 33961781]

Target: Gclc
Identifier: P19468
Protein name: Glutamate--cysteine ligase catalytic subunit